L-leucine biosynthesis in Eremothecium sinecaudum

Class: Amino-acid biosynthesis. Proteins placed by automatic annotation (unreviewed entries).

Sub-pathway: L-leucine from 3-methyl-2-oxobutanoate
Step 2 of 4: 3-isopropylmalate dehydratase (EC 4.2.1.33). Genes: AW171_hschr74279 (A0A0X8HVM0)
  (2R,3S)-3-isopropylmalate = (2S)-2-isopropylmalate [RHEA:32287]
Step 3 of 4: 3-isopropylmalate dehydrogenase (EC 1.1.1.85). Genes: AW171_hschr31893 (A0A0X8HRC0)
  (2R,3S)-3-isopropylmalate + NAD(+) = 4-methyl-2-oxopentanoate + CO2 + NADH [RHEA:32271]
